# Photosynthesis > photophosphorylation > photosystem II > PS-II complex > oxygen-evolving center (OEC) extrinsic components > component OEC16/PsbQ

Organism: Populus trichocarpa
Source: MapMan bin assignment (PLAZA 5.0)

Genes assigned to this bin (2):
- LOC7490773 (oxygen-evolving enhancer protein 3, chloroplastic)
- LOC7495298 (oxygen-evolving enhancer protein 3-2, chloroplastic)

Identifier: 1.1.1.2.2.3
Parent bin: Photosynthesis > photophosphorylation > photosystem II > PS-II complex > oxygen-evolving center (OEC) extrinsic components
